Tricarboxylic acid cycle in Pelodictyon phaeoclathratiforme BU-1

Class: Carbohydrate metabolism. Proteins placed by automatic annotation (unreviewed entries).

Sub-pathway: isocitrate from oxaloacetate
Step 1 of 2: citrate synthase (unknown stereospecificity) (EC 2.3.3.16); citrate (Si)-synthase (EC 2.3.3.1). Genes: Ppha_2417 (B4SES9)
  oxaloacetate + acetyl-CoA + H2O = citrate + CoA + H(+) [RHEA:16845]
Step 2 of 2: aconitate hydratase (EC 4.2.1.3); 2-methylisocitrate dehydratase (EC 4.2.1.99). Genes: Ppha_0851 (B4SEZ2)
  citrate = D-threo-isocitrate [RHEA:10336]
  (2S,3R)-3-hydroxybutane-1,2,3-tricarboxylate = 2-methyl-cis-aconitate + H2O [RHEA:17941]

Sub-pathway: succinate from succinyl-CoA (ligase route)
Step 1 of 1: succinate--CoA ligase (ADP-forming) (EC 6.2.1.5); succinate--CoA ligase (GDP-forming) (EC 6.2.1.4). Genes: sucD (Ppha_0435, B4SCS7)
  succinate + ATP + CoA = succinyl-CoA + ADP + phosphate [RHEA:17661]
  GTP + succinate + CoA = succinyl-CoA + GDP + phosphate [RHEA:22120]

Not placed at a step:
Other members. Genes: Ppha_1393 (B4S9W0)
